L-tryptophan degradation via kynurenine pathway in Brevibacillus brevis NBRC 100599

Class: Amino-acid degradation. Proteins placed by automatic annotation (unreviewed entries).

Sub-pathway: L-kynurenine from L-tryptophan
Step 1 of 2: tryptophan 2,3-dioxygenase (EC 1.13.11.11). Genes: kynA (BBR47_27130, C0ZD31)
  L-tryptophan + O2 = N-formyl-L-kynurenine [RHEA:24536]
Step 2 of 2: arylformamidase (EC 3.5.1.9). Genes: kynB (BBR47_37610, C0ZG29)
  N-formyl-L-kynurenine + H2O = L-kynurenine + formate + H(+) [RHEA:13009]
